One subsystem of EMBL GEMs bacterium 2013Arg42i 2013Ark11, a genome-scale metabolic model of bacterium 2013Arg42i 2013Ark11: 21 reactions and 13 genes.
The model file names no subsystems; reactions are grouped by the subsystem or pathway that their identifiers have in BiGG, VMH, KEGG or MetaCyc, so a group may be only a fragment of its pathway.

- H2O + Two disacharide linked murein units, pentapeptide crosslinked tetrapeptide (A2pm->D-ala) (middle of chain) => Two linked disacharide pentapeptide and tetrapeptide murein units (uncrosslinked, middle of chain) in the periplasm. Murein D,D-endopeptidase (murein5px4p) (periplasm), encoded by WP_092342093.1 or WP_092343116.1.
- H2O + Three disacharide linked murein units (tetrapeptide crosslinked tetrapeptide (A2pm->D-ala) & tetrapeptide corsslinked tetrapeptide (A2pm->D-ala)) (middle of chain) => Three disacharide linked murein units (tetrapeptide crosslinked tetrapeptide (A2pm->D-ala), one uncrosslinked tetrapaptide) (middle of chain) in the periplasm. Murein D,D-endopeptidase (murein4px4px4p) (periplasm), encoded by WP_092342093.1 or WP_092343116.1.
- Three disacharide linked murein units (tetrapeptide crosslinked tetrapeptide (A2pm->D-ala), one uncrosslinked tetrapaptide) (middle of chain) => N-Acetyl-D-glucosamine(anhydrous)N-Acetylmuramyl-tetrapeptide + Two disacharide linked murein units, tetrapeptide corsslinked tetrapeptide (A2pm->D-ala) (middle of chain) in the periplasm. Murein lytic transglycosylase (murein4px4p4p) (periplasm), encoded by WP_092342095.1 or WP_092342170.1 or WP_092343385.1 or WP_092490585.1.
- N-Acetyl-D-glucosamine(anhydrous)N-Acetylmuramyl-tetrapeptide [periplasm] + H+ [periplasm] => N-Acetyl-D-glucosamine(anhydrous)N-Acetylmuramyl-tetrapeptide [cytosol] + H+ [cytosol]. GlcNAc-anhMurNAc tetrapeptide transport in via proton symport (periplasm), encoded by WP_092486441.1.
- N-Acetyl-D-glucosamine(anhydrous)N-Acetylmuramyl-tetrapeptide + H2O => L-alanine-D-glutamate-meso-2,6-diaminoheptanedioate-D-alanine + N-Acetyl-D-glucosamine(anhydrous)N-Acetylmuramic acid in the cytosol. N-Acetyl-D-glucosamine(anhydrous)N-Acetylmuramyl-tetrapeptide amidase, no gene assigned.
- L-alanine-D-glutamate-meso-2,6-diaminoheptanedioate-D-alanine + ATP + UDP-N-acetylmuramate => ADP + H+ + Phosphate + UDP-N-acetylmuramoyl-L-alanyl-D-gamma-glutamyl-meso-2,6-diaminopimelate-D-alanine in the cytosol. UDP-N-acetylmuramate:L-alanyl-gamma-D-glutamyl-meso-diaminopimelate-D-alanine ligase, encoded by WP_092342583.1.
- H2O + UDP-N-acetylmuramoyl-L-alanyl-D-gamma-glutamyl-meso-2,6-diaminopimelate-D-alanine => D-Alanine + UDP-N-acetylmuramoyl-L-alanyl-D-gamma-glutamyl-meso-2,6-diaminopimelate in the cytosol. UDP-N-acetylmuramoyl-L-alanyl-D-gamma-glutamyl-meso-2,6-diaminopimelate-D-alanine L,D-carboxypeptidase, no gene assigned.
- N-Acetyl-D-glucosamine(anhydrous)N-Acetylmuramic acid + H2O => N-Acetyl-D-glucosamine + 1,6-anhydrous-N-Acetylmuramate in the cytosol. N-Acetyl-D-glucosamine(anhydrous)N-Acetylmuramyl beta -1,4-N-acetylglucosaminidase, encoded by WP_092342976.1.
- N-Acetyl-D-glucosamine + ATP => N-Acetyl-D-glucosamine 6-phosphate + ADP + H+ in the cytosol. N-acetylglucosamine kinase (EC 2.7.1.59), no gene assigned.
- 1,6-anhydrous-N-Acetylmuramate + ATP + H2O => N-acetylmuramate 6-phosphate + ADP + H+ in the cytosol. 1,6-anhydrous-N-Acetylmuramate kinase, encoded by WP_092342335.1.
- N-Acetyl-D-glucosamine(anhydrous)N-Acetylmuramyl-tetrapeptide + H2O => N-Acetyl-D-glucosamine + 1,6-anhydrous-N-Acetylmuramyl-tetrapeptide in the cytosol. N-Acetyl-D-glucosamine(anhydrous)N-Acetylmuramyl-tetrapeptide beta -1,4-N-acetylglucosaminidase, encoded by WP_092342976.1.
- 1,6-anhydrous-N-Acetylmuramyl-tetrapeptide + H2O => L-alanine-D-glutamate-meso-2,6-diaminoheptanedioate-D-alanine + 1,6-anhydrous-N-Acetylmuramate in the cytosol. Anhydrous-N-Acetylmuramyl-tetrapeptide amidase, no gene assigned.
- H2O + Two disacharide linked murein units, tetrapeptide corsslinked tetrapeptide (A2pm->D-ala) (middle of chain) => Two linked disacharide tetrapeptide murein units (uncrosslinked, middle of chain) in the periplasm. Murein D,D-endopeptidase (murein4px4p) (periplasm), encoded by WP_092342093.1 or WP_092343116.1.
- Two linked disacharide tetrapeptide murein units (uncrosslinked, middle of chain) => 2 N-Acetyl-D-glucosamine(anhydrous)N-Acetylmuramyl-tetrapeptide in the periplasm. Murein lytic transglycosylase (murein4p4p) (periplasm), encoded by WP_092342095.1 or WP_092342170.1 or WP_092343385.1 or WP_092490585.1.
- H2O + Two disacharide linked murein units, pentapeptide corsslinked tripeptide (A2pm->A2pm) (middle of chain) => Two linked disacharide pentapeptide and tripeptide murein units (uncrosslinked, middle of chain) in the periplasm. Murein L,D-endopeptidase (murein5px3p) (periplasm), encoded by WP_092342734.1 or WP_092342934.1 or WP_092490430.1.
- Two linked disacharide tetrapeptide and tripeptide murein units (uncrosslinked, middle of chain) => N-Acetyl-D-glucosamine(anhydrous)N-Acetylmuramyl-tripeptide + N-Acetyl-D-glucosamine(anhydrous)N-Acetylmuramyl-tetrapeptide in the periplasm. Murein lytic transglycosylase (murein4p3p) (periplasm), encoded by WP_092342095.1 or WP_092342170.1 or WP_092343385.1 or WP_092490585.1.
- N-Acetyl-D-glucosamine(anhydrous)N-Acetylmuramyl-tripeptide [periplasm] + H+ [periplasm] => N-Acetyl-D-glucosamine(anhydrous)N-Acetylmuramyl-tripeptide [cytosol] + H+ [cytosol]. GlcNAc-anhMurNAc tripeptide transport in via proton symport (periplasm), encoded by WP_092486441.1.
- N-Acetyl-D-glucosamine(anhydrous)N-Acetylmuramyl-tripeptide + H2O => N-Acetyl-D-glucosamine + 1,6-anhydrous-N-Acetylmuramyl-tripeptide in the cytosol. N-Acetyl-D-glucosamine(anhydrous)N-Acetylmuramyl-tripeptide beta -1,4-N-acetylglucosaminidase, encoded by WP_092342976.1.
- 1,6-anhydrous-N-Acetylmuramyl-tripeptide + H2O => L-alanine-D-glutamate-meso-2,6-diaminoheptanedioate + 1,6-anhydrous-N-Acetylmuramate in the cytosol. Anhydrous-N-Acetylmuramyl-tripeptide amidase, no gene assigned.
- L-alanine-D-glutamate-meso-2,6-diaminoheptanedioate + ATP + UDP-N-acetylmuramate => ADP + H+ + Phosphate + UDP-N-acetylmuramoyl-L-alanyl-D-gamma-glutamyl-meso-2,6-diaminopimelate in the cytosol. UDP-N-acetylmuramate:L-alanyl-gamma-D-glutamyl-meso-diaminopimelate ligase, encoded by WP_092342583.1.
- Two linked disacharide tripeptide murein units (uncrosslinked, middle of chain) => 2 N-Acetyl-D-glucosamine(anhydrous)N-Acetylmuramyl-tripeptide in the periplasm. Murein lytic transglycosylase (murein3p3p) (periplasm), encoded by WP_092342095.1 or WP_092342170.1 or WP_092343385.1 or WP_092490585.1.

Genes: WP_092342976.1, WP_092486441.1, WP_092342335.1, WP_092342093.1, WP_092343116.1, WP_092342734.1, WP_092342934.1, WP_092490430.1, WP_092342095.1, WP_092342170.1, WP_092343385.1, WP_092490585.1, WP_092342583.1

Subsystem: Murein Recycling